Organism: Caldisalinibacter kiritimatiensis. Proteins placed by automatic annotation (unreviewed entries).

Member: pyruvate, water dikinase (EC 2.7.9.2). Genes: L21TH_0362 (R1CYA7)
  pyruvate + ATP + H2O = phosphoenolpyruvate + AMP + phosphate + 2 H(+) [RHEA:11364]
Member: glucose-6-phosphate isomerase (EC 5.3.1.9). Genes: pgi (L21TH_1605, R1CNM5)
  alpha-D-glucose 6-phosphate = beta-D-fructose 6-phosphate [RHEA:11816]
Member: triose-phosphate isomerase (EC 5.3.1.1). Genes: tpiA (L21TH_1218, R1CQ06)
  D-glyceraldehyde 3-phosphate = dihydroxyacetone phosphate [RHEA:18585]
Member: L-serine ammonia-lyase (EC 4.3.1.17). Genes: L21TH_0730 (R1CR84)
  L-serine = pyruvate + NH4(+) [RHEA:19169]

Pathway: gluconeogenesis (carbohydrate biosynthesis) in Caldisalinibacter kiritimatiensis.
